AGORA2 Micrococcus luteus RIT324w: Cell wall biosynthesis
Organism: Micrococcus luteus RIT324w
36 reactions and 14 genes.
Reactions are grouped by the subsystem they have in other AGORA2 strains.

reaction | equation | compartment | EC | gene rule | PMID
CDP-glycerol polyglycerophosphate glycerophosphotransferase | N-Acetyl-beta-D-mannosaminyl-1,4-N-acetyl-D- glucosaminyldiphosphoundecaprenol + 45 CDPglycerol <-> 45 CMP + 45 H+ + Prenol-45n teichoic acid | cytoplasm | - | - | -
D-alanine-polyphosphoribitol ligase | 45 D-alanine + 45 ATP + Prenol-45n teichoic acid -> 45 AMP + 45 H2O + 45 Diphosphate + Prenol-45n teichoic acid-alanine substituted | cytoplasm | - | - | -
Teichoic acid D-alanine substituted export | Peptidoglycan polymer (n-1 subunits) + Prenol-45n teichoic acid-alanine substituted <-> glycerol teichoic acid (n=45), linked, D-ala substituted + Undecaprenyl phosphate | cytoplasm | - | Micrococcus_luteus_RIT324w__.RAST.CDS.54 and unknown gene | -
UDP-N-acetylglucosamine:undecaprenylphosphate N-acetylglucosamine -1-phosphate transferase | UDP-N-acetyl-alpha-D-glucosamine(2-) + Undecaprenyl phosphate -> UMP + Undecaprenyl diphospho N-acetyl-glucosamine | cytoplasm | 2.7.8.33 | Micrococcus_luteus_RIT324w__.RAST.CDS.144 | -
Minor teichoic acid synthesis (n=30) | H2O + 30 UDP-N-acetyl-D-galactosamine(2-) + 30 UDPglucose <-> minor teichoic acid (acetylgalactosamine glucose phosphate, n=30) + 30 UDP + 30 UMP | cytoplasm | - | - | -
phospho-N-acetylmuramoyl-pentapeptide-transferase (gamma-glutamate) | UDP-N-acetylmuramoyl-L-alanyl-gamma-D-glutamyl-L-lysyl-D-alanyl-D-alanine + Undecaprenyl phosphate -> Undecaprenyl-diphospho-N-acetylmuramoyl-L-alanyl-gamma-D-glutamyl-L-lysyl-D-alanyl-D-alanine + UMP | cytoplasm | 2.7.8.13 | Micrococcus_luteus_RIT324w__.RAST.CDS.564 | -
UDP-N-acetylglucosamine-N-acetylmuramyl-(pentapeptide)pyrophosphoryl-undecaprenol N-acetylglucosamine transferase | Undecaprenyl-diphospho-N-acetylmuramoyl-L-alanyl-gamma-D-glutamyl-L-lysyl-D-alanyl-D-alanine + UDP-N-acetyl-alpha-D-glucosamine(2-) -> H+ + Undecaprenyl-diphospho-N-acetylmuramoyl-(N-acetylglucosamine)-L-alanyl-gamma-D-glutamyl-L-lysyl-D-alanyl-D-alanine + UDP | cytoplasm | 2.4.1.227 | Micrococcus_luteus_RIT324w__.RAST.CDS.567 | -
glutamine synthetase (uaaGgla) | ATP + Ammonium + Undecaprenyl-diphospho-N-acetylmuramoyl-(N-acetylglucosamine)-L-alanyl-gamma-D-glutamyl-L-lysyl-D-alanyl-D-alanine -> ADP + H+ + phosphate + Undecaprenyl-diphospho-N-acetylmuramoyl-(N-acetylglucosamine)-L-alanyl-D-isoglutaminyl-L-lysyl-D-alanyl-D-alanine | cytoplasm | 6.3.1.2 | Micrococcus_luteus_RIT324w__.RAST.CDS.586 or Micrococcus_luteus_RIT324w__.RAST.CDS.589 | -
phospho-N-acetylmuramoyl-pentapeptide-transferase (meso-2,6-diaminopimelate) | Undecaprenyl phosphate + UDP-N-acetylmuramoyl-L-alanyl-D-glutamyl-meso-2,6-diaminopimeloyl-D-alanyl-D-alanine -> Undecaprenyl-diphospho-N-acetylmuramoyl-L-alanyl-D-glutamyl-meso-2,6-diaminopimeloyl-D-alanyl-D-alanine + UMP | cytoplasm | 2.7.8.13 | Micrococcus_luteus_RIT324w__.RAST.CDS.564 | -
UDP-N-acetylglucosamine-N-acetylmuramyl-(pentapeptide)pyrophosphoryl-undecaprenol N-acetylglucosamine transferase | UDP-N-acetyl-alpha-D-glucosamine(2-) + Undecaprenyl-diphospho-N-acetylmuramoyl-L-alanyl-D-glutamyl-meso-2,6-diaminopimeloyl-D-alanyl-D-alanine -> H+ + Undecaprenyl-diphospho-N-acetylmuramoyl-(N-acetylglucosamine)-L-ala-D-glu-meso-2,6-diaminopimeloyl-D-ala-D-ala + UDP | cytoplasm | 2.4.1.227 | Micrococcus_luteus_RIT324w__.RAST.CDS.567 | -
glutamine synthetase (uaagmda) | ATP + Ammonium + Undecaprenyl-diphospho-N-acetylmuramoyl-(N-acetylglucosamine)-L-ala-D-glu-meso-2,6-diaminopimeloyl-D-ala-D-ala -> ADP + H+ + phosphate + Undecaprenyl-diphospho-N-acetylmuramoyl-(N-acetylglucosamine)-L-alanyl-D-glutaminyl-meso-2,6-diaminopimeloyl-D-alanyl-D-alanine | cytoplasm | 6.3.1.2 | Micrococcus_luteus_RIT324w__.RAST.CDS.589 or Micrococcus_luteus_RIT324w__.RAST.CDS.586 | -
Peptidoglycan subunit synthesis | Peptidoglycan polymer (n-1 subunits) + H+ + Undecaprenyl-diphospho-N-acetylmuramoyl-(N-acetylglucosamine)-L-ala-D-glu-meso-2,6-diaminopimeloyl-D-ala-D-ala -> Peptidoglycan polymer (n subunits) + CO2 + Undecaprenyl diphosphate | cytoplasm | - | Micrococcus_luteus_RIT324w__.RAST.CDS.624 | -
undecaprenyl-diphosphatase | H2O + Undecaprenyl diphosphate -> H+ + phosphate + Undecaprenyl phosphate | cytoplasm | 3.6.1.27 | Micrococcus_luteus_RIT324w__.RAST.CDS.1109 | -
Teichoic acid glucose substituted export | Peptidoglycan polymer (n-1 subunits) + Prenol-45n teichoic acid-glucose substituted <-> glycerol teichoic acid (n=45), linked, glucose substituted + Undecaprenyl phosphate | cytoplasm | - | unknown gene and Micrococcus_luteus_RIT324w__.RAST.CDS.54 | -
Teichoic acid unsubstituted export | Peptidoglycan polymer (n-1 subunits) + Prenol-45n teichoic acid <-> glycerol teichoic acid (n=45), linked, unsubstituted + Undecaprenyl phosphate | cytoplasm | - | unknown gene and Micrococcus_luteus_RIT324w__.RAST.CDS.54 | -
Polyglycerol-phosphate alpha-glucosyltransferase | Prenol-45n teichoic acid + 45 UDPglucose <-> 45 H+ + Prenol-45n teichoic acid-glucose substituted + 45 UDP | cytoplasm | - | - | -
glucosamine-1-phosphate N-acetyltransferase | Acetyl-CoA + D-Glucosamine 1-phosphate -> N-Acetyl-D-glucosamine 1-phosphate + CoA + H+ | cytoplasm | 2.3.1.157 | Micrococcus_luteus_RIT324w__.RAST.CDS.2237 and Micrococcus_luteus_RIT324w__.RAST.CDS.2237 | -
glutamine synthetase (uaaAgld) | ATP + Ammonium + Undecaprenyl-diphospho-N-acetylmuramoyl-(N-acetylglucosamine)-L-alanyl-D-glutamyl-L-lysyl-D-alanyl-D-alanine -> ADP + H+ + phosphate + Undecaprenyl-diphospho-N-acetylmuramoyl-(N-acetylglucosamine)-L-alanyl-D-glutaminyl-L-lysyl-D-alanyl-D-alanine | cytoplasm | 6.3.1.2 | Micrococcus_luteus_RIT324w__.RAST.CDS.586 or Micrococcus_luteus_RIT324w__.RAST.CDS.589 | -
phosphoglucosamine mutase | D-Glucosamine 1-phosphate <-> D-Glucosamine 6-phosphate | cytoplasm | 5.4.2.10 | Micrococcus_luteus_RIT324w__.RAST.CDS.1363 | -
DTDP-4-Dehydrorhamnose 3, 5-Epimerase | dTDP-4-dehydro-6-deoxy-alpha-D-glucose(2-) -> dTDP-4-dehydro-6-deoxy-L-mannose(2-) | cytoplasm | 5.1.3.13 | Micrococcus_luteus_RIT324w__.RAST.CDS.2215 | -
myristoyl-lipoteichoic acid synthesis (n=24), linked, N-acetylglucosamine substituted | Myristoyllipoteichoic acid (n=24), linked, unsubstituted + 24 UDP-N-acetyl-alpha-D-glucosamine(2-) <-> 24 H+ + Myristoyllipoteichoic acid (n=24), linked, N-acetyl-D-glucosamine + 24 UDP | cytoplasm | 2.7.8.- | Micrococcus_luteus_RIT324w__.RAST.CDS.144 | -
palmitoyl-lipoteichoic acid synthesis (n=24), linked, N-acetylglucosamine substituted | Palmitoyllipoteichoic acid (n=24), linked, unsubstituted + 24 UDP-N-acetyl-alpha-D-glucosamine(2-) <-> 24 H+ + Palmitoyllipoteichoic acid (n=24), linked, N-acetyl-D-glucosamine + 24 UDP | cytoplasm | 2.7.8.- | Micrococcus_luteus_RIT324w__.RAST.CDS.144 | -
stearoyl-lipoteichoic acid synthesis (n=24), linked, N-acetylglucosamine substituted | Stearoyllipoteichoic acid (n=24), linked, unsubstituted + 24 UDP-N-acetyl-alpha-D-glucosamine(2-) <-> 24 H+ + Stearoyllipoteichoic acid (n=24), linked, N-acetyl-D-glucosamine + 24 UDP | cytoplasm | 2.7.8.- | Micrococcus_luteus_RIT324w__.RAST.CDS.144 | -
anteisopentadecanoyl-lipoteichoic acid synthesis (n=24), linked, N-acetylglucosamine substituted | Anteisopentadecanoyllipoteichoic acid (n=24), linked, unsubstituted + 24 UDP-N-acetyl-alpha-D-glucosamine(2-) <-> Anteisopentadecanoyllipoteichoic acid (n=24), linked, N-acetyl-D-glucosamine + 24 H+ + 24 UDP | cytoplasm | 2.7.8.- | Micrococcus_luteus_RIT324w__.RAST.CDS.144 | -
anteisoheptadecanoyl-lipoteichoic acid synthesis (n=24), linked, N-acetylglucosamine substituted | Anteisoheptadecanoyllipoteichoic acid (n=24), linked, unsubstituted + 24 UDP-N-acetyl-alpha-D-glucosamine(2-) <-> Anteisoheptadecanoyllipoteichoic acid (n=24), linked, N-acetyl-D-glucosamine + 24 H+ + 24 UDP | cytoplasm | 2.7.8.- | Micrococcus_luteus_RIT324w__.RAST.CDS.144 | -
isotetradecanoyl-lipoteichoic acid synthesis (n=24), linked, N-acetylglucosamine substituted | Isotetradecanoyllipoteichoic acid (n=24), linked, unsubstituted + 24 UDP-N-acetyl-alpha-D-glucosamine(2-) <-> 24 H+ + Isotetradecanoyllipoteichoic acid (n=24), linked, N-acetyl-D-glucosamine + 24 UDP | cytoplasm | 2.7.8.- | Micrococcus_luteus_RIT324w__.RAST.CDS.144 | -
isopentadecanoyl-lipoteichoic acid synthesis (n=24), linked, N-acetylglucosamine substituted | Isopentadecanoyllipoteichoic acid (n=24), linked, unsubstituted + 24 UDP-N-acetyl-alpha-D-glucosamine(2-) <-> 24 H+ + Isopentadecanoyllipoteichoic acid (n=24), linked, N-acetyl-D-glucosamine + 24 UDP | cytoplasm | 2.7.8.- | Micrococcus_luteus_RIT324w__.RAST.CDS.144 | -
isohexadecanoyl-lipoteichoic acid synthesis (n=24), linked, N-acetylglucosamine substituted | Isohexadecanoyllipoteichoic acid (n=24), linked, unsubstituted + 24 UDP-N-acetyl-alpha-D-glucosamine(2-) <-> 24 H+ + Isohexadecanoyllipoteichoic acid (n=24), linked, N-acetyl-D-glucosamine + 24 UDP | cytoplasm | 2.7.8.- | Micrococcus_luteus_RIT324w__.RAST.CDS.144 | -
isoheptadecanoyl-lipoteichoic acid synthesis (n=24), linked, N-acetylglucosamine substituted | Isoheptadecanoyllipoteichoic acid (n=24), linked, unsubstituted + 24 UDP-N-acetyl-alpha-D-glucosamine(2-) <-> 24 H+ + Isoheptadecanoyllipoteichoic acid (n=24), linked, N-acetyl-D-glucosamine + 24 UDP | cytoplasm | 2.7.8.- | Micrococcus_luteus_RIT324w__.RAST.CDS.144 | -
UDP-N-acetylenolpyruvoylglucosamine reductase | H+ + NADPH + UDP-N-acetyl-3-O-(1-carboxyvinyl)-D-glucosamine -> NADP+ + UDP-N-acetylmuramate | cytoplasm | 1.1.1.158 | Micrococcus_luteus_RIT324w__.RAST.CDS.2356 | -
UDP-N-acetylmuramoyl-L-alanine synthetase | L-alanine + ATP + UDP-N-acetylmuramate -> ADP + H+ + phosphate + UDP-N-acetylmuramoyl-L-alanine | cytoplasm | 6.3.2.8 | Micrococcus_luteus_RIT324w__.RAST.CDS.568 | -
UDP-N-acetylmuramoyl-L-alanyl-D-glutamate synthetase | ATP + D-Glutamate + UDP-N-acetylmuramoyl-L-alanine -> ADP + H+ + phosphate + UDP-N-acetylmuramoyl-L-alanyl-D-glutamate | cytoplasm | 6.3.2.9 | Micrococcus_luteus_RIT324w__.RAST.CDS.565 | -
UDP-N-acetylmuramoyl-L-alanyl-D-glutamyl-meso-2,6-diaminopimelate synthetase | meso-2,6-Diaminoheptanedioate + ATP + UDP-N-acetylmuramoyl-L-alanyl-D-glutamate -> ADP + H+ + phosphate + UDP-N-acetylmuramoyl-L-alanyl-D-gamma-glutamyl-meso-2,6-diaminopimelate | cytoplasm | 6.3.2.13 | - | -
UDP-N-acetylmuramoyl-L-alanyl-D-glutamyl-meso-2,6-diaminopimeloyl-D-alanyl-D-alanine synthetase | D-Alanyl-D-alanine + ATP + UDP-N-acetylmuramoyl-L-alanyl-D-gamma-glutamyl-meso-2,6-diaminopimelate -> ADP + H+ + phosphate + UDP-N-acetylmuramoyl-L-alanyl-D-glutamyl-meso-2,6-diaminopimeloyl-D-alanyl-D-alanine | cytoplasm | 6.3.2.15 | - | -
Undecaprenyl diphosphate synthase | Farnesyl diphosphate + 8 Isopentenyl diphosphate -> 8 Diphosphate + Undecaprenyl diphosphate | cytoplasm | 2.5.1.31 | - | -
URFGTT | 2-Octaprenyl-6-methoxy-1,4-benzoquinone + S-Adenosyl-L-methionine -> 2-Octaprenyl-3-methyl-6-methoxy-1,4-benzoquinone + S-Adenosyl-L-homocysteine + H+ | cytoplasm | 2.1.1.- | - | -